# protein kinase C beta (Protein kinase C, brain isozyme, Pkc53E, UniProt Q9V7V7)

Organism: Drosophila melanogaster
EC: 2.7.11.13

## Function
PKC is activated by diacylglycerol which in turn phosphorylates a range of cellular proteins (By similarity). PKC also serves as the receptor for phorbol esters, a class of tumor promoters (By similarity). Acts in a hh-signaling pathway which regulates the Duox-dependent gut immune response to bacterial uracil; required for the activation of Cad99C and consequently Cad99C-dependent endosome formation, which is essential for the Duox-dependent production of reactive oxygen species (ROS) in response to intestinal bacterial infection (PubMed:25639794).

## Regulation
1,2-Diacyl-sn-glycerol activates (+) protein kinase C beta